Gut microbiome atlas model msp_1036: Reactions with no subsystem (part 3 of 3)
Organism: unclassified Dialister (metagenomic species pangenome msp_1036)
429 reactions.

291. Lysophospholipase L1 (2-acylglycerophosphotidate, n-C18:0) (periplasm) (rxn08801), EC 3.1.1.5
   H2O + 1-octadecanoyl-sn-glycerol 3-phosphate → H+ + Glycerol-3-phosphate + ocdca  (cytosol)

292. palmitoyl-glycerol-3-phosphate O-acyltransferase (rxn10202), EC 2.3.1.15
   Glycerol-3-phosphate + Palmitoyl-CoA → CoA + 1-hexadecanoyl-sn-glycerol 3-phosphate  (cytosol)

293. palmitoyl-1-acylglycerol-3-phosphate O-acyltransferase (rxn10211), EC 2.3.1.51
   Palmitoyl-CoA + 1-hexadecanoyl-sn-glycerol 3-phosphate → CoA + 1,2-dihexadecanoyl-sn-glycerol 3-phosphate  (cytosol)

294. myristoyl-glycerol-3-phosphate O-acyltransferase (rxn10203), EC 2.3.1.15
   Glycerol-3-phosphate + Myristoyl-CoA → CoA + 1-tetradecanoyl-sn-glycerol 3-phosphate  (cytosol)

295. myristoyl-1-acylglycerol-3-phosphate O-acyltransferase (rxn10212), EC 2.3.1.51
   Myristoyl-CoA + 1-tetradecanoyl-sn-glycerol 3-phosphate → CoA + 1,2-ditetradecanoyl-sn-glycerol 3-phosphate  (cytosol)

296. fatty-acid-CoA ligase (octadecanoate transport via vectoral Co-A coupling) (rxn08454), EC 6.2.1.3
   ATP + CoA + H+ + ocdca → PPi + AMP + strcoa  (cytosol)

297. stearoyl-1-acylglycerol-3-phosphate O-acyltransferase (rxn10213), EC 2.3.1.51
   strcoa + 1-octadecanoyl-sn-glycerol 3-phosphate → CoA + 1,2-dioctadecanoyl-sn-glycerol 3-phosphate  (cytosol)

298. fatty-acid-CoA ligase (hexadecenoate transport via vectoral Co-A coupling) (rxn08453), EC 6.2.1.3
   ATP + CoA + H+ + hexadecenoate → PPi + AMP + Hexadecenoyl-CoA  (cytosol)

299. fatty-acid-CoA ligase (dodecanoate transport via vectoral Co-A coupling) (rxn08449), EC 6.2.1.3
   ATP + CoA + H+ + ddca → PPi + AMP + Lauroyl-CoA  (cytosol)

300. fatty-acid-CoA ligase (octadecenoate transport via vectoral Co-A coupling) (rxn08455), EC 6.2.1.3
   ATP + CoA + H+ + octadecenoate → PPi + AMP + Octadecenoyl-CoA  (cytosol)

301. Lysophospholipase L1 (2-acylglycerophosphotidate, n-C14:1) (periplasm) (rxn08798), EC 3.1.1.5
   H2O + 1-tetradec-7-enoyl-sn-glycerol 3-phosphate → H+ + Glycerol-3-phosphate + tetradecenoate  (cytosol)

302. fatty-acid-CoA ligase (tetradecenoate transport via vectoral Co-A coupling) (rxn08451), EC 6.2.1.3
   ATP + CoA + H+ + tetradecenoate → PPi + AMP + Tetradecenoyl-CoA  (cytosol)

303. diacylglycerol kinase (n-C16:0) (rxn08297), EC 2.7.1.107
   ATP + 1,2-Diacyl-sn-glycerol dihexadecanoyl → ADP + 1,2-dihexadecanoyl-sn-glycerol 3-phosphate  (cytosol)

304. diacylglycerol kinase (n-C16:1) (rxn08298), EC 2.7.1.107
   ATP + 1,2-Diacyl-sn-glycerol dihexadec-9-enoyl → ADP + 1,2-dihexadec-9-enoyl-sn-glycerol 3-phosphate  (cytosol)

305. diacylglycerol kinase (n-C18:0) (rxn08299), EC 2.7.1.107
   ATP + 1,2-Diacyl-sn-glycerol dioctadecanoyl → ADP + 1,2-dioctadecanoyl-sn-glycerol 3-phosphate  (cytosol)

306. diacylglycerol kinase (n-C18:1) (rxn08300), EC 2.7.1.107
   ATP + 1,2-Diacyl-sn-glycerol dioctadec-11-enoyl → ADP + 1,2-dioctadec-11-enoyl-sn-glycerol 3-phosphate  (cytosol)

307. enoyl-[acyl-carrier-protein] reductase (NADH) (n-C12:1) (rxn08386), EC 1.3.1.9
   NADH + H+ + trans-3-cis-5-dodecenoyl-[acyl-carrier protein] → NAD + cis-dodec-5-enoyl-[acyl-carrier protein]  (cytosol)

308. enoyl-[acyl-carrier-protein] reductase (NADH) (n-C14:1) (rxn08390), EC 1.3.1.9
   NADH + H+ + trans-3-cis-7-myristoleoyl-[acyl-carrier protein] → NAD + Tetradecenoyl-ACP  (cytosol)

309. enoyl-[acyl-carrier-protein] reductase (NADH) (n-C16:1) (rxn08394), EC 1.3.1.9
   NADH + H+ + trans-3-cis-9-palmitoleoyl-[acyl-carrier protein] → NAD + Hexadecenoyl-ACP  (cytosol)

310. enoyl-[acyl-carrier-protein] reductase (NADH) (n-C18:0) (rxn08396), EC 1.3.1.9
   NADH + H+ + trans-octadec-2-enoyl-[acyl-carrier protein] → NAD + Octadecanoyl-ACP  (cytosol)

311. enoyl-[acyl-carrier-protein] reductase (NADH) (n-C18:1) (rxn08398), EC 1.3.1.9
   NADH + H+ + trans-3-cis-11-vacceoyl-[acyl-carrier protein] → NAD + Octadecenoyl-ACP  (cytosol)

312. fatty-acid-CoA ligase (decanoate transport via vectoral Co-A coupling) (rxn08448), EC 6.2.1.3
   ATP + CoA + H+ + Decanoate → PPi + AMP + Decanoyl-CoA  (cytosol)

313. fatty-acid-CoA ligase (hexanoate transport via vectoral Co-A coupling) (rxn08456), EC 6.2.1.3
   ATP + CoA + H+ + Hexanoate → PPi + AMP + Hexanoyl-CoA  (cytosol)

314. fatty-acid-CoA ligase (octanoate transport via vectoral Co-A coupling) (rxn08457), EC 6.2.1.3
   ATP + CoA + H+ + octanoate → PPi + AMP + Octanoyl-CoA  (cytosol)

315. Lysophospholipase L1 (2-acylglycerophosphoethanolamine, n-C12:0) (periplasm) (rxn08803), EC 3.1.1.5
   H2O + 1-Acyl-sn-glycero-3-phosphoethanolamine dodecanoyl → H+ + Glycerophosphoethanolamine + ddca  (cytosol)

316. Lysophospholipase L1 (2-acylglycerophosphoethanolamine, n-C14:0) (periplasm) (rxn08804), EC 3.1.1.5
   H2O + 1-Acyl-sn-glycero-3-phosphoethanolamine tetradecanoyl → H+ + Glycerophosphoethanolamine + Myristic acid  (cytosol)

317. Lysophospholipase L1 (2-acylglycerophosphoethanolamine, n-C14:1) (periplasm) (rxn08805), EC 3.1.1.5
   H2O + 1-Acyl-sn-glycero-3-phosphoethanolamine tetradec-7-enoyl → H+ + Glycerophosphoethanolamine + tetradecenoate  (cytosol)

318. Lysophospholipase L1 (2-acylglycerophosphoethanolamine, n-C16:0) (periplasm) (rxn08806), EC 3.1.1.5
   H2O + 1-Acyl-sn-glycero-3-phosphoethanolamine hexadecanoyl → H+ + Palmitate + Glycerophosphoethanolamine  (cytosol)

319. Lysophospholipase L1 (2-acylglycerophosphoethanolamine, n-C16:1) (periplasm) (rxn08807), EC 3.1.1.5
   H2O + 1-Acyl-sn-glycero-3-phosphoethanolamine hexadec-9-enoyl → H+ + Glycerophosphoethanolamine + hexadecenoate  (cytosol)

320. Lysophospholipase L1 (2-acylglycerophosphoethanolamine, n-C18:0) (periplasm) (rxn08808), EC 3.1.1.5
   H2O + H+ + L-2-Lysophosphatidylethanolamine → Glycerophosphoethanolamine + ocdca  (cytosol)

321. Lysophospholipase L1 (2-acylglycerophosphoethanolamine, n-C18:1) (periplasm) (rxn08809), EC 3.1.1.5
   H2O + L-2-Lysophosphatidylethanolamine → H+ + Glycerophosphoethanolamine + octadecenoate  (cytosol)

322. Lysophospholipase L1 (2-acylglycerophosphoglycerol, n-C12:0) (periplasm) (rxn08810), EC 3.1.1.5
   H2O + 1-Acyl-sn-glycero-3-phosphoglycerol dodecanoyl → H+ + ddca + Glycerophosphoglycerol  (cytosol)

323. Lysophospholipase L1 (2-acylglycerophosphoglycerol, n-C14:0) (periplasm) (rxn08811), EC 3.1.1.5
   H2O + 1-Acyl-sn-glycero-3-phosphoglycerol tetradecanoyl → H+ + Glycerophosphoglycerol + Myristic acid  (cytosol)

324. Lysophospholipase L1 (2-acylglycerophosphoglycerol, n-C14:1) (periplasm) (rxn08812), EC 3.1.1.5
   H2O + 1-Acyl-sn-glycero-3-phosphoglycerol tetradec-7-enoyl → H+ + Glycerophosphoglycerol + tetradecenoate  (cytosol)

325. Lysophospholipase L1 (2-acylglycerophosphoglycerol, n-C16:0) (periplasm) (rxn08813), EC 3.1.1.5
   H2O + 1-Acyl-sn-glycero-3-phosphoglycerol hexadecanoyl → H+ + Palmitate + Glycerophosphoglycerol  (cytosol)

326. Lysophospholipase L1 (2-acylglycerophosphoglycerol, n-C16:1) (periplasm) (rxn08814), EC 3.1.1.5
   H2O + 1-Acyl-sn-glycero-3-phosphoglycerol hexadec-9-enoyl → H+ + Glycerophosphoglycerol + hexadecenoate  (cytosol)

327. Lysophospholipase L1 (2-acylglycerophosphoglycerol, n-C18:0) (periplasm) (rxn08815), EC 3.1.1.5
   H2O + 1-Acyl-sn-glycero-3-phosphoglycerol octadecanoyl → H+ + ocdca + Glycerophosphoglycerol  (cytosol)

328. Lysophospholipase L1 (2-acylglycerophosphoglycerol, n-C18:1) (periplasm) (rxn08816), EC 3.1.1.5
   H2O + 1-Acyl-sn-glycero-3-phosphoglycerol octadec-11-enoyl → H+ + Glycerophosphoglycerol + octadecenoate  (cytosol)

329. Lysophospholipase L2 (2-acylglycerophosphotidate, n-C12:0) (rxn08817), EC 3.1.1.5
   H2O + 2-dodecanoyl-sn-glycerol 3-phosphate → H+ + Glycerol-3-phosphate + ddca  (cytosol)

330. Lysophospholipase L2 (2-acylglycerophosphotidate, n-C14:0) (rxn08818), EC 3.1.1.5
   H2O + 2-tetradecanoyl-sn-glycerol 3-phosphate → H+ + Glycerol-3-phosphate + Myristic acid  (cytosol)

331. Lysophospholipase L2 (2-acylglycerophosphotidate, n-C14:1) (rxn08819), EC 3.1.1.5
   H2O + 2-tetradec-7-enoyl-sn-glycerol 3-phosphate → H+ + Glycerol-3-phosphate + tetradecenoate  (cytosol)

332. Lysophospholipase L2 (2-acylglycerophosphotidate, n-C16:0) (rxn08820), EC 3.1.1.5
   H2O + 2-hexadecanoyl-sn-glycerol 3-phosphate → H+ + Glycerol-3-phosphate + Palmitate  (cytosol)

333. Lysophospholipase L2 (2-acylglycerophosphotidate, n-C16:1) (rxn08821), EC 3.1.1.5
   H2O + 2-hexadec-9-enoyl-sn-glycerol 3-phosphate → H+ + Glycerol-3-phosphate + hexadecenoate  (cytosol)

334. Lysophospholipase L2 (2-acylglycerophosphotidate, n-C18:0) (rxn08822), EC 3.1.1.5
   H2O + 2-octadecanoyl-sn-glycerol 3-phosphate → H+ + Glycerol-3-phosphate + ocdca  (cytosol)

335. Lysophospholipase L2 (2-acylglycerophosphotidate, n-C18:1) (rxn08823), EC 3.1.1.5
   H2O + 2-octadec-11-enoyl-sn-glycerol 3-phosphate → H+ + Glycerol-3-phosphate + octadecenoate  (cytosol)

336. Lysophospholipase L2 (2-acylglycerophosphoethanolamine, n-C12:0) (rxn08838), EC 3.1.1.5
   H2O + 2-Acyl-sn-glycero-3-phosphoethanolamine dodecanoyl → H+ + Glycerophosphoethanolamine + ddca  (cytosol)

337. Lysophospholipase L2 (2-acylglycerophosphoethanolamine, n-C14:0) (rxn08839), EC 3.1.1.5
   H2O + 2-Acyl-sn-glycero-3-phosphoethanolamine tetradecanoyl → H+ + Glycerophosphoethanolamine + Myristic acid  (cytosol)

338. Lysophospholipase L2 (2-acylglycerophosphoethanolamine, n-C14:1) (rxn08840), EC 3.1.1.5
   H2O + 2-Acyl-sn-glycero-3-phosphoethanolamine tetradec-7-enoyl → H+ + Glycerophosphoethanolamine + tetradecenoate  (cytosol)

339. Lysophospholipase L2 (2-acylglycerophosphoethanolamine, n-C16:0) (rxn08841), EC 3.1.1.5
   H2O + 2-Acyl-sn-glycero-3-phosphoethanolamine (n-C16:0) → H+ + Palmitate + Glycerophosphoethanolamine  (cytosol)

340. Lysophospholipase L2 (2-acylglycerophosphoethanolamine, n-C16:1) (rxn08842), EC 3.1.1.5
   H2O + 2-Acyl-sn-glycero-3-phosphoethanolamine hexadec-9-enoyl → H+ + Glycerophosphoethanolamine + hexadecenoate  (cytosol)

341. Lysophospholipase L2 (2-acylglycerophosphoethanolamine, n-C18:0) (rxn08843), EC 3.1.1.5
   H2O + 2-Acyl-sn-glycero-3-phosphoethanolamine (n-C18:0) → H+ + Glycerophosphoethanolamine + ocdca  (cytosol)

342. Lysophospholipase L2 (2-acylglycerophosphoethanolamine, n-C18:1) (rxn08844), EC 3.1.1.5
   H2O + 2-Acyl-sn-glycero-3-phosphoethanolamine octadec-11-enoyl → H+ + Glycerophosphoethanolamine + octadecenoate  (cytosol)

343. Lysophospholipase L2 (2-acylglycerophosphoglycerol, n-C12:0) (rxn08845), EC 3.1.1.5
   H2O + 2-Acyl-sn-glycero-3-phosphoglycerol dodecanoyl → H+ + ddca + Glycerophosphoglycerol  (cytosol)

344. Lysophospholipase L2 (2-acylglycerophosphoglycerol, n-C14:0) (rxn08846), EC 3.1.1.5
   H2O + 2-Acyl-sn-glycero-3-phosphoglycerol tetradecanoyl → H+ + Glycerophosphoglycerol + Myristic acid  (cytosol)

345. Lysophospholipase L2 (2-acylglycerophosphoglycerol, n-C14:1) (rxn08847), EC 3.1.1.5
   H2O + 2-Acyl-sn-glycero-3-phosphoglycerol tetradec-7-enoyl → H+ + Glycerophosphoglycerol + tetradecenoate  (cytosol)

346. Lysophospholipase L2 (2-acylglycerophosphoglycerol, n-C16:0) (rxn08848), EC 3.1.1.5
   H2O + 2-Acyl-sn-glycero-3-phosphoglycerol hexadecanoyl → H+ + Palmitate + Glycerophosphoglycerol  (cytosol)

347. Lysophospholipase L2 (2-acylglycerophosphoglycerol, n-C16:1) (rxn08849), EC 3.1.1.5
   H2O + 2-Acyl-sn-glycero-3-phosphoglycerol hexadec-9-enoyl → H+ + Glycerophosphoglycerol + hexadecenoate  (cytosol)

348. Lysophospholipase L2 (2-acylglycerophosphoglycerol, n-C18:0) (rxn08850), EC 3.1.1.5
   H2O + 2-Acyl-sn-glycero-3-phosphoglycerol octadecanoyl → H+ + ocdca + Glycerophosphoglycerol  (cytosol)

349. Lysophospholipase L2 (2-acylglycerophosphoglycerol, n-C18:1) (rxn08851), EC 3.1.1.5
   H2O + 2-Acyl-sn-glycero-3-phosphoglycerol octadec-11-enoyl → H+ + Glycerophosphoglycerol + octadecenoate  (cytosol)

350. Lysyl-tRNA synthetase (rxn08857), EC 6.1.1.6
   ATP + L-Lysine + H+ + tRNA(Lys) → PPi + AMP + L-Lysine-tRNA (Lys)  (cytosol)

351. murein L,D-carboxypeptidase (murein5px4p) (periplasm) (rxn08926), EC 3.4.17.13
   H2O + two disacharide linked murein units, pentapeptide crosslinked tetrapeptide (A2pm->D-ala) (middle of chain) ⇌ Ala-Ala + two disacharide linked murein units, tripeptide crosslinked tetrapeptide (A2pm->D-ala) (middle of chain)  (cytosol)

352. murein L,D-carboxypeptidase (murein5p5p) (periplasm) (rxn08928), EC 3.4.17.13
   H2O + two linked disacharide pentapeptide murein units (uncrosslinked, middle of chain) ⇌ Ala-Ala + two linked disacharide pentapeptide and tripeptide murein units (uncrosslinked, middle of chain)  (cytosol)

353. murein L,D-carboxypeptidase (murein5px3p) (periplasm) (rxn08930), EC 3.4.17.13
   H2O + two disacharide linked murein units, pentapeptide corsslinked tripeptide (A2pm->A2pm) (middle of chain) ⇌ Ala-Ala + two disacharide linked murein units, tripeptide crosslinked tripeptide (A2pm->A2pm) (middle of chain)  (cytosol)

354. 5'-nucleotidase (dIMP) (rxn09010), EC 3.1.3.5
   H2O + dIMP → Phosphate + H+ + Deoxyinosine  (cytosol)

355. Nucleoside triphosphate tripolyhydrolase (rxn09016), EC 3.1.5.1
   H2O + GTP → H+ + Guanosine + Triphosphate  (cytosol)

356. polyphosphate kinase (rxn09176), EC 2.7.4.1
   ATP + Phosphate + H+ ⇌ ADP + PPi  (cytosol)

357. UDP-N-acetyl-D-glucosamine pyrophosphohydrolase (periplasm) (rxn09341), EC 3.6.1.45
   H2O + UDP-N-acetylglucosamine → UMP + N-Acetyl-D-glucosamine1-phosphate  (cytosol)

358. N-acetyl-D-glucosamine 1-phosphatase (periplasm) (rxn08038), EC 3.1.3.10
   H2O + N-Acetyl-D-glucosamine1-phosphate → Phosphate + H+ + N-Acetyl-D-glucosamine  (cytosol)

359. UDPgalactose pyrophosphohydrolase (rxn09348), EC 3.6.1.45
   H2O + UDP-galactose → UMP + D-Galactose 1-phosphate  (cytosol)

360. D-galactose 1-phosphatase (rxn08571), EC 3.1.3.10
   H2O + D-Galactose 1-phosphate → Phosphate + H+ + Galactose  (cytosol)

361. UDP-D-glucuronate pyrophosphohydrolase (periplasm) (rxn09355), EC 3.6.1.45
   H2O + UDPglucuronate → UMP + D-Glucuronate 1-phosphate  (cytosol)

362. methyisocitrate lyase, mitochondrial (rxn09402), EC 4.1.3.30
   2-Methylcitrate → Pyruvate + Succinate  (cytosol)

363. glutamate-5-semialdehyde dehydrogenase (rxn09412), EC 1.2.1.41
   NADH + L-Glutamyl 5-phosphate ⇌ NAD + Phosphate + L-Glutamate5-semialdehyde  (cytosol)

364. fatty-acid--CoA ligase (n-C26:0), peroxisomal (rxn09445), EC 6.2.1.3
   ATP + CoA + H+ + hexacosanoate → PPi + AMP + Hexacosanoyl-CoA  (cytosol)

365. fatty-acid--CoA ligase (n-C24:0), peroxisomal (rxn09446), EC 6.2.1.3
   ATP + CoA + H+ + tetracosanoate → PPi + AMP + Lignoceroyl-CoA  (cytosol)

366. fatty-acid--CoA ligase (octadecynoate) (rxn09447), EC 6.2.1.3
   ATP + CoA + H+ + octadecynoate → PPi + AMP + Octadecynoyl-CoA  (cytosol)

367. biotin synthase (rxn09531), EC 2.8.1.6
   S + Dethiobiotin → 2 H+ + BIOT  (cytosol)

368. mevalonate kinase (gtp) (rxn09615), EC 2.7.1.36
   GTP + Mevalonic acid → GDP + 5-phosphomevalonate  (cytosol)

369. 4-amino-5-hydroxymethyl-2-methylpyrimidine synthetase (rxn09633)
   AIR → Phosphate + Glycolaldehyde + Toxopyrimidine  (cytosol)

370. dihydroxy-acid dehydratase (2,3-dihydroxy-3-methylpentanoate) (rxn09889), EC 4.2.1.9
   2,3-Dihydroxy-3-methylvalerate → H2O + (R)-2-Oxo-3-methylpentanoate  (cytosol)

371. xylan 1,4-beta-xylosidase (rxn09995), EC 3.2.1.37
   H2O + 1,4-beta-D-Xylan ⇌ Xylose  (cytosol)

372. fatty-acid--CoA ligase (Iso-C16:1) (rxn10019), EC 6.2.1.3
   ATP + CoA + Fatty acid (Iso-C16:1) → PPi + AMP + Iso-C16:1 CoA  (cytosol)

373. fatty-acid--CoA ligase (anteiso-C17:1) (rxn10020), EC 6.2.1.3
   ATP + CoA + Fatty acid (Anteiso-C17:1) → PPi + AMP + Anteiso-C17:1 CoA  (cytosol)

374. fatty-acid--CoA ligase (Iso-C17:1) (rxn10021), EC 6.2.1.3
   ATP + CoA + Fatty acid (Iso-C17:1) → PPi + AMP + Iso-C17:1 CoA  (cytosol)

375. dCMP deaminase (CMP) (rxn10054), EC 3.5.4.12
   H2O + CMP + H+ → NH3 + UMP  (cytosol)

376. NAD kinase (GTP) (rxn10056), EC 2.7.1.23
   NAD + GTP → NADP + GDP  (cytosol)

377. NAD kinase (dGTP) (rxn10058), EC 2.7.1.23
   NAD + dGTP → NADP + dGDP  (cytosol)

378. NAD kinase (dTTP) (rxn10060), EC 2.7.1.23
   NAD + TTP → NADP + dTDP  (cytosol)

379. 2,3-diketo-5-methylthio-1-phosphopentane degradation reaction (rxn10075)
   3 H2O + 2,3-diketo5-methylthio-1-phosphopentane → Phosphate + Formate + 7 H+ + 4-methylthio 2-oxobutyrate  (cytosol)

380. cob(I)alamin adenosyltransferase (rxn10091), EC 2.5.1.17
   H2O + ATP + Cbl ⇌ Phosphate + PPi + Calomide  (cytosol)

381. CDP-glycerol:poly(glycerophosphate) glycerophosphotransferase (rxn10192), EC 2.7.8.12
   45 CDPglycerol + N-Acetyl-beta-D-mannosaminyl-1,4-N-acetyl-D- glucosaminyldiphosphoundecaprenol → 45 CMP + Prenol-45n teichoic acid  (cytosol)

382. Poly(glycerol-phosphate) alpha-glucosyltransferase (rxn10193), EC 2.4.1.52
   45 UDP-glucose + Prenol-45n teichoic acid → 45 UDP + Prenol-45n teichoic acid-glucose substituted  (cytosol)

383. isoheptadecanoyl-phosphatidylserine decarboxylase (rxn10232), EC 4.1.1.65
   CO2 + Diisoheptadecanoylphosphatidylethanolamine → 2 H+ + Diisoheptadecanoylphosphatidylserine  (cytosol)

384. anteisoheptadecanoyl-phosphatidylserine decarboxylase (rxn10233), EC 4.1.1.65
   CO2 + Dianteisoheptadecanoylphosphatidylethanolamine → 2 H+ + Dianteisoheptadecanoylphosphatidylserine  (cytosol)

385. isotetradecanoyl-phosphatidylserine decarboxylase (rxn10234), EC 4.1.1.65
   CO2 + Diisotetradecanoylphosphatidylethanolamine → 2 H+ + Diisotetradecanoylphosphatidylserine  (cytosol)

386. isopentadecanoyl-phosphatidylserine decarboxylase (rxn10235), EC 4.1.1.65
   CO2 + Diisopentadecanoylphosphatidylethanolamine → 2 H+ + Diisopentadecanoylphosphatidylserine  (cytosol)

387. anteisopentadecanoyl-phosphatidylserine decarboxylase (rxn10236), EC 4.1.1.65
   CO2 + Dianteisopentadecanoylphosphatidylethanolamine → 2 H+ + Dianteisopentadecanoylphosphatidylserine  (cytosol)

388. isohexadecanoyl-phosphatidylserine decarboxylase (rxn10237), EC 4.1.1.65
   CO2 + Diisohexadecanoylphosphatidylethanolamine → 2 H+ + Diisohexadecanoylphosphatidylserine  (cytosol)

389. isoheptadecanoyl-Diacylglycerol kinase (rxn10253), EC 2.7.1.107
   ATP + 1,2-Diisoheptadecanoyl-sn-glycerol → ADP + 1,2-diisoheptadecanoyl-sn-glycerol 3-phosphate  (cytosol)

390. anteisoheptadecanoyl-Diacylglycerol kinase (rxn10254), EC 2.7.1.107
   ATP + 1,2-Dianteisoheptadecanoyl-sn-glycerol → ADP + 1,2-dianteisoheptadecanoyl-sn-glycerol 3-phosphate  (cytosol)

391. isotetradecanoyl-Diacylglycerol kinase (rxn10255), EC 2.7.1.107
   ATP + 1,2-Diisotetradecanoyl-sn-glycerol → ADP + 1,2-diisotetradecanoyl-sn-glycerol 3-phosphate  (cytosol)

392. isopentadecanoyl-Diacylglycerol kinase (rxn10256), EC 2.7.1.107
   ATP + 1,2-Diisopentadecanoyl-sn-glycerol → ADP + 1,2-diisopentadecanoyl-sn-glycerol 3-phosphate  (cytosol)

393. anteisopentadecanoyl-Diacylglycerol kinase (rxn10257), EC 2.7.1.107
   ATP + 1,2-Dianteisopentadecanoyl-sn-glycerol → ADP + 1,2-dianteisopentadecanoyl-sn-glycerol 3-phosphate  (cytosol)

394. isohexadecanoyl-Diacylglycerol kinase (rxn10258), EC 2.7.1.107
   ATP + 1,2-Diisohexadecanoyl-sn-glycerol → ADP + 1,2-diisohexadecanoyl-sn-glycerol 3-phosphate  (cytosol)

395. palmitoyl-lipoteichoic acid synthesis (n=24), linked, unsubstituted (rxn10289), EC 2.7.8.12
   24 CDPglycerol + Diglucosyl-1,2 dipalmitoylglycerol → 24 CMP + Palmitoyllipoteichoic acid (n=24), linked, unsubstituted  (cytosol)

396. palmitoyl-lipoteichoic acid synthesis (n=24), linked, glucose substituted (rxn10298), EC 2.4.1.52
   24 UDP-glucose + Palmitoyllipoteichoic acid (n=24), linked, unsubstituted → 24 UDP + Palmitoyllipoteichoic acid (n=24), linked, glucose substituted  (cytosol)

397. myristoyl-lipoteichoic acid synthesis (n=24), linked, unsubstituted (rxn10290), EC 2.7.8.12
   24 CDPglycerol + Diglucosyl-1,2 dimyristoylglycerol → 24 CMP + Myristoyllipoteichoic acid (n=24), linked, unsubstituted  (cytosol)

398. myristoyl-lipoteichoic acid synthesis (n=24), linked, glucose substituted (rxn10299), EC 2.4.1.52
   24 UDP-glucose + Myristoyllipoteichoic acid (n=24), linked, unsubstituted → 24 UDP + Myristoyllipoteichoic acid (n=24), linked, glucose substituted  (cytosol)

399. stearoyl-lipoteichoic acid synthesis (n=24), linked, unsubstituted (rxn10291), EC 2.7.8.12
   24 CDPglycerol + Diglucosyl-1,2 distearoylglycerol → 24 CMP + Stearoyllipoteichoic acid (n=24), linked, unsubstituted  (cytosol)

400. stearoyl-lipoteichoic acid synthesis (n=24), linked, glucose substituted (rxn10300), EC 2.4.1.52
   24 UDP-glucose + Stearoyllipoteichoic acid (n=24), linked, unsubstituted → 24 UDP + Stearoyllipoteichoic acid (n=24), linked, glucose substituted  (cytosol)

401. isoheptadecanoyl-lipoteichoic acid synthesis (n=24), linked, unsubstituted (rxn10292), EC 2.7.8.12
   24 CDPglycerol + Diglucosyl-1,2 diisoheptadecanoylglycerol → 24 CMP + Isoheptadecanoyllipoteichoic acid (n=24), linked, unsubstituted  (cytosol)

402. isoheptadecanoyl-lipoteichoic acid synthesis (n=24), linked, glucose substituted (rxn10301), EC 2.4.1.52
   24 UDP-glucose + Isoheptadecanoyllipoteichoic acid (n=24), linked, unsubstituted → 24 UDP + Isoheptadecanoyllipoteichoic acid (n=24), linked, glucose substituted  (cytosol)

403. anteisoheptadecanoyl-lipoteichoic acid synthesis (n=24), linked, unsubstituted (rxn10293), EC 2.7.8.12
   24 CDPglycerol + Diglucosyl-1,2 dianteisoheptadecanoylglycerol → 24 CMP + Anteisoheptadecanoyllipoteichoic acid (n=24), linked, unsubstituted  (cytosol)

404. anteisoheptadecanoyl-lipoteichoic acid synthesis (n=24), linked, glucose substituted (rxn10302), EC 2.4.1.52
   24 UDP-glucose + Anteisoheptadecanoyllipoteichoic acid (n=24), linked, unsubstituted → 24 UDP + Anteisoheptadecanoyllipoteichoic acid (n=24), linked, glucose substituted  (cytosol)

405. isotetradecanoyl-lipoteichoic acid synthesis (n=24), linked, unsubstituted (rxn10294), EC 2.7.8.12
   24 CDPglycerol + Diglucosyl-1,2 diisotetradecanoylglycerol → 24 CMP + Isotetradecanoyllipoteichoic acid (n=24), linked, unsubstituted  (cytosol)

406. isotetradecanoyl-lipoteichoic acid synthesis (n=24), linked, glucose substituted (rxn10303), EC 2.4.1.52
   24 UDP-glucose + Isotetradecanoyllipoteichoic acid (n=24), linked, unsubstituted → 24 UDP + Isotetradecanoyllipoteichoic acid (n=24), linked, glucose substituted  (cytosol)

407. isopentadecanoyl-lipoteichoic acid synthesis (n=24), linked, unsubstituted (rxn10295), EC 2.7.8.12
   24 CDPglycerol + Diglucosyl-1,2 diisopentadecanoylglycerol → 24 CMP + Isopentadecanoyllipoteichoic acid (n=24), linked, unsubstituted  (cytosol)

408. isopentadecanoyl-lipoteichoic acid synthesis (n=24), linked, glucose substituted (rxn10304), EC 2.4.1.52
   24 UDP-glucose + Isopentadecanoyllipoteichoic acid (n=24), linked, unsubstituted → 24 UDP + Isopentadecanoyllipoteichoic acid (n=24), linked, glucose substituted  (cytosol)

409. anteisopentadecanoyl-lipoteichoic acid synthesis (n=24), linked, unsubstituted (rxn10296), EC 2.7.8.12
   24 CDPglycerol + Diglucosyl-1,2 dianteisopentadecanoylglycerol → 24 CMP + Anteisopentadecanoyllipoteichoic acid (n=24), linked, unsubstituted  (cytosol)

410. anteisopentadecanoyl-lipoteichoic acid synthesis (n=24), linked, glucose substituted (rxn10305), EC 2.4.1.52
   24 UDP-glucose + Anteisopentadecanoyllipoteichoic acid (n=24), linked, unsubstituted → 24 UDP + Anteisopentadecanoyllipoteichoic acid (n=24), linked, glucose substituted  (cytosol)

411. isohexadecanoyl-lipoteichoic acid synthesis (n=24), linked, unsubstituted (rxn10297), EC 2.7.8.12
   24 CDPglycerol + Diglucosyl-1,2 diisohexadecanoylglycerol → 24 CMP + Isohexadecanoyllipoteichoic acid (n=24), linked, unsubstituted  (cytosol)

412. isohexadecanoyl-lipoteichoic acid synthesis (n=24), linked, glucose substituted (rxn10306), EC 2.4.1.52
   24 UDP-glucose + Isohexadecanoyllipoteichoic acid (n=24), linked, unsubstituted → 24 UDP + Isohexadecanoyllipoteichoic acid (n=24), linked, glucose substituted  (cytosol)

413. fatty-acid--CoA ligase (Iso-C14:0) (rxn10404), EC 6.2.1.3
   ATP + CoA + H+ + fa1 → PPi + AMP + Iso-C14:0 CoA  (cytosol)

414. fatty-acid--CoA ligase (anteiso-C15:0) (rxn10405), EC 6.2.1.3
   ATP + CoA + H+ + fa4 → PPi + AMP + Anteiso-C15:0 CoA  (cytosol)

415. fatty-acid--CoA ligase (Iso-C15:0) (rxn10406), EC 6.2.1.3
   ATP + CoA + H+ + fa3 → PPi + AMP + Iso-C15:0 CoA  (cytosol)

416. fatty-acid--CoA ligase (Iso-C16:0) (rxn10407), EC 6.2.1.3
   ATP + CoA + H+ + fa6 → PPi + AMP + Iso-C16:0 CoA  (cytosol)

417. fatty-acid--CoA ligase (anteiso-C17:0) (rxn10408), EC 6.2.1.3
   ATP + CoA + H+ + fa12 → PPi + AMP + Anteiso-C17:0 CoA  (cytosol)

418. fatty-acid--CoA ligase (Iso-C17:0) (rxn10409), EC 6.2.1.3
   ATP + CoA + H+ + fa11 → PPi + AMP + Iso-C17:0 CoA  (cytosol)

419. S-Adenosyl-L-methionine:tRNA (guanine-N1-)-methyltransferase (rxn11548), EC 2.1.1.31
   S-Adenosyl-L-methionine + tRNA guanine → S-Adenosyl-homocysteine + H+ + tRNA containing N1-methylguanine  (cytosol)

420. S-Adenosyl-L-methionine:tRNA (guanine-N7-)-methyltransferase (rxn11550), EC 2.1.1.33
   S-Adenosyl-L-methionine + tRNA guanine → S-Adenosyl-homocysteine + tRNA containing N7-methylguanine  (cytosol)

421. rxn11599, EC 3.5.2.6
   H2O + Penicillin G → H+ + Benzylpenicilloic acid  (cytosol)

422. ferrochelatase (rxn12218)
   Fe2+ + Protoporphyrin ⇌ Heme + 2 H+  (cytosol)

423. adenine phosphoribosyltransferase (rxn12778), EC 2.4.2.7
   PPi + AICAR ⇌ PRPP + C04051  (cytosol)

424. 3-Hydroxybutyryl-CoA-hydratase (rxn13420)
   H2O + Crotonyl-CoA ⇌ 3-Hydroxybutyryl-CoA  (cytosol)

425. 3-Hydroxybutyryl-CoA-reductase (rxn13421)
   NAD + 3-Hydroxybutyryl-CoA ⇌ NADH + H+ + Acetoacetyl-CoA  (cytosol)

426. proline oxidase (rxn13741), EC 1.5.1.2
   L-Proline + Ubiquinone-8 → H+ + 1-Pyrroline-5-carboxylate + Ubiquinol-8  (cytosol)

427. Peptidoglycan subunit synthesis (rxn13936)
   2 Undecaprenyl-diphospho-N-acetylmuramoyl--N-acetylglucosamine-L-ala-D-glu-meso-2-6-diaminopimeloyl-D-ala-D-ala → 2 H+ + 2 Bactoprenyl diphosphate + two linked disacharide pentapeptide murein units (uncrosslinked, middle of chain)  (cytosol)

428. [enzyme]-S-sulfanylcysteine:tRNA-uridine sulfurtransferase(ATP-hydrolysing) (rxn14132), EC 2.8.1.4
   ATP + tRNA uridine + C15812 ⇌ PPi + AMP + C15811 + tRNA containing s2U  (cytosol)

429. D-gluconate:NADP+ 2-oxidoreductase (rxn14160), EC 1.1.1.215
   NADPH + H+ + 2-Keto-D-gluconic acid → NADP + GLCN  (cytosol)